Photosynthesis > photophosphorylation > photosystem II > assembly > HCF244-OHP assembly factor complex
Aegilops tauschii, MapMan bin assignment (PLAZA 5.0)

Identifier: 1.1.1.3.7
Parent bin: Photosynthesis > photophosphorylation > photosystem II > assembly
Child terms with annotated genes: Photosynthesis > photophosphorylation > photosystem II > assembly > HCF244-OHP assembly factor complex > scaffold component HCF244 (1); Photosynthesis > photophosphorylation > photosystem II > assembly > HCF244-OHP assembly factor complex > component OHP1 (1); Photosynthesis > photophosphorylation > photosystem II > assembly > HCF244-OHP assembly factor complex > component OHP2 (1)

Photosynthesis > photophosphorylation > photosystem II > assembly > HCF244-OHP assembly factor complex > scaffold component HCF244 (1):
AET7Gv20671000

Photosynthesis > photophosphorylation > photosystem II > assembly > HCF244-OHP assembly factor complex > component OHP1 (1):
AET6Gv20986600

Photosynthesis > photophosphorylation > photosystem II > assembly > HCF244-OHP assembly factor complex > component OHP2 (1):
- AET3Gv20525200
